# Citrate cycle (TCA cycle) - Nodularia sphaerocarpa
KEGG pathway nsph00020
Organism: Nodularia sphaerocarpa (Prokaryotes > Bacteria > Cyanobacteriota > Nodularia)
Genes are placed on KEGG's reference pathway by orthology. The organism may not use every step.
Class: Metabolism > Carbohydrate metabolism

The citrate cycle (TCA cycle, Krebs cycle) is an important aerobic pathway for the final steps of the oxidation of carbohydrates and fatty acids. The cycle starts with acetyl-CoA, the activated form of acetate, derived from glycolysis and pyruvate oxidation for carbohydrates and from beta oxidation of fatty acids. The two-carbon acetyl group in acetyl-CoA is transferred to the four-carbon compound of oxaloacetate to form the six-carbon compound of citrate. In a series of reactions two carbons in citrate are oxidized to CO2 and the reaction pathway supplies NADH for use in the oxidative phosphorylation and other metabolic processes. The pathway also supplies important precursor metabolites including 2-oxoglutarate. At the end of the cycle the remaining four-carbon part is transformed back to oxaloacetate. According to the genome sequence data, many organisms seem to lack genes for the full cycle, but contain genes for specific segments.

## Citrate cycle, first carbon oxidation, oxaloacetate => 2-oxoglutarate (module M00010, complete in this genome)
1) Oxaloacetate + Acetyl-CoA <=> Citrate. Citrate + CoA <=> Acetyl-CoA + H2O + Oxaloacetate (R00351, EC 2.3.3.5). Catalysed by 2-methylcitrate synthase: gltA (BDGGKGIB_00309).
2) Citrate <=> Isocitrate. Citrate <=> cis-Aconitate + H2O (R01325, EC 4.2.1.3). Catalysed by aconitate hydratase 2 / 2-methylisocitrate dehydratase: acnB (BDGGKGIB_03149). Then: Isocitrate <=> cis-Aconitate + H2O (R01900, EC 4.2.1.3). Catalysed by aconitate hydratase 2 / 2-methylisocitrate dehydratase: acnB. Alternatively: Citrate <=> Isocitrate (R01324, EC 4.2.1.3). Catalysed by aconitate hydratase 2 / 2-methylisocitrate dehydratase: acnB.
3) Isocitrate => 2-Oxoglutarate. Isocitrate + NADP+ <=> Oxalosuccinate + NADPH + H+ (R01899, EC 1.1.1.42). Catalysed by isocitrate dehydrogenase: icd (BDGGKGIB_01942). Then: Oxalosuccinate <=> 2-Oxoglutarate + CO2 (R00268, EC 1.1.1.42). Catalysed by isocitrate dehydrogenase: icd. Alternatively: Isocitrate + NADP+ <=> 2-Oxoglutarate + CO2 + NADPH + H+ (R00267, EC 1.1.1.42). Catalysed by isocitrate dehydrogenase: icd.

## Pyruvate oxidation, pyruvate => acetyl-CoA (module M00307, complete in this genome)
1) Pyruvate + Thiamin diphosphate => 2-(alpha-Hydroxyethyl)thiamine diphosphate. Pyruvate + Thiamin diphosphate <=> 2-(alpha-Hydroxyethyl)thiamine diphosphate + CO2 (R00014, EC 1.2.4.1). Catalysed by pyruvate dehydrogenase E1 component subunit alpha: acoA (BDGGKGIB_04079); pyruvate dehydrogenase E1 component subunit beta: bfmBAB (BDGGKGIB_00373).
2) 2-(alpha-Hydroxyethyl)thiamine diphosphate + Enzyme N6-(lipoyl)lysine <=> [Dihydrolipoyllysine-residue acetyltransferase] S-acetyldihydrolipoyllysine + Thiamin diphosphate (R03270, EC 1.2.4.1). Catalysed by pyruvate dehydrogenase E1 component subunit alpha: acoA; pyruvate dehydrogenase E1 component subunit beta: bfmBAB.
3) [Dihydrolipoyllysine-residue acetyltransferase] S-acetyldihydrolipoyllysine <=> Acetyl-CoA + Enzyme N6-(dihydrolipoyl)lysine. Acetyl-CoA + Enzyme N6-(dihydrolipoyl)lysine <=> CoA + [Dihydrolipoyllysine-residue acetyltransferase] S-acetyldihydrolipoyllysine (R02569, EC 2.3.1.12). Catalysed by pyruvate dehydrogenase E2 component (dihydrolipoyllysine-residue acetyltransferase): pdhC (BDGGKGIB_03274).
* Alternative to steps 1-3: Pyruvate => Acetyl-CoA. Pyruvate + CoA + NAD+ <=> Acetyl-CoA + CO2 + NADH + H+ (R00209, EC 1.2.1.104). Catalysed by pyruvate dehydrogenase E1 component subunit alpha: acoA; pyruvate dehydrogenase E1 component subunit beta: bfmBAB; dihydrolipoyl dehydrogenase: lpdA (BDGGKGIB_00291); pyruvate dehydrogenase E2 component (dihydrolipoyllysine-residue acetyltransferase): pdhC. Alternatively: 2 Reduced ferredoxin + Acetyl-CoA + CO2 + 2 H+ <=> 2 Oxidized ferredoxin + Pyruvate + CoA (R01196, EC 1.2.7.1). Catalysed by pyruvate-ferredoxin/flavodoxin oxidoreductase: nifJ (BDGGKGIB_04286). Alternatively: Pyruvate + CoA + Oxidized flavodoxin <=> Acetyl-CoA + CO2 + Reduced flavodoxin (R10866, EC 1.2.8.1). Catalysed by pyruvate-ferredoxin/flavodoxin oxidoreductase: nifJ.
4) Enzyme N6-(dihydrolipoyl)lysine <=> Enzyme N6-(lipoyl)lysine. Enzyme N6-(dihydrolipoyl)lysine + NAD+ <=> Enzyme N6-(lipoyl)lysine + NADH + H+ (R07618, EC 1.8.1.4). Catalysed by dihydrolipoyl dehydrogenase: lpdA.

## Citrate cycle (TCA cycle, Krebs cycle) (module M00009, partly present)
1) Acetyl-CoA + Oxaloacetate <=> Citrate. Reaction R00351 (gltA), as in step 1 of module M00010.
2) Citrate <=> Isocitrate. Reaction R01325 (acnB), as in step 2 of module M00010. Then: Reaction R01900 (acnB), as in step 2 of module M00010. Alternatively: Reaction R01324 (acnB), as in step 2 of module M00010.
3) Isocitrate => 2-Oxoglutarate. Reaction R01899 (icd), as in step 3 of module M00010. Then: Reaction R00268 (icd), as in step 3 of module M00010. Alternatively: Reaction R00267 (icd), as in step 3 of module M00010.
4) 2-Oxoglutarate + Enzyme N6-(lipoyl)lysine => [Dihydrolipoyllysine-residue succinyltransferase] S-succinyldihydrolipoyllysine. Reaction R00621 then R03316 or R01700. No gene is listed for this step.
5) [Dihydrolipoyllysine-residue succinyltransferase] S-succinyldihydrolipoyllysine <=> Succinyl-CoA + Enzyme N6-(dihydrolipoyl)lysine. Reaction R02570. No gene is listed for this step.
6) Enzyme N6-(dihydrolipoyl)lysine <=> Enzyme N6-(lipoyl)lysine. Reaction R07618 (lpdA), as in step 4 of module M00307.
7) Succinyl-CoA <=> Succinate. ATP + Succinate + CoA <=> ADP + Orthophosphate + Succinyl-CoA (R00405, EC 6.2.1.5). Catalysed by succinyl-CoA synthetase alpha subunit: sucD (BDGGKGIB_04129); succinyl-CoA synthetase beta subunit: sucC (BDGGKGIB_04128).
8) Succinate <=> Fumarate. Quinone + Succinate <=> Hydroquinone + Fumarate (R02164, EC 1.3.5.1). Catalysed by succinate dehydrogenase flavoprotein subunit: frdA (BDGGKGIB_02326); succinate dehydrogenase iron-sulfur subunit: sdhB (BDGGKGIB_04433); succinate dehydrogenase cytochrome b subunit: sdhE (BDGGKGIB_00089).
9) Fumarate <=> (S)-Malate. Reaction R01082. No gene is listed for this step.
10) (S)-Malate <=> Oxaloacetate. (S)-Malate + NAD+ <=> Oxaloacetate + NADH + H+ (R00342, EC 1.1.1.37). Catalysed by malate dehydrogenase: mdh (BDGGKGIB_02264).

## Modules complete in this genome
* Citrate cycle, first carbon oxidation, oxaloacetate => 2-oxoglutarate (M00010)
* Pyruvate oxidation, pyruvate => acetyl-CoA (M00307)
